Terpenoid backbone biosynthesis in Campylobacter coli BFR CA 9557
Subsystem of AGORA2 Campylobacter coli BFR CA 9557, a genome-scale metabolic model of Campylobacter coli BFR CA 9557, version 2.01. It holds 13 reactions and 6 genes.

reaction | equation | compartment | EC | gene rule | PMID
DXPS: 1-deoxy-D-xylulose 5-phosphate synthase | Glyceraldehyde 3-phosphate + H+ + Pyruvate => CO2 + 1-deoxy-D-xylulose 5-phosphate | cytosol | 4.1.3.37 | Campylobacter_coli_BFR_CA_9557__.RAST.CDS.648 | -
DXPRIr: 1-deoxy-D-xylulose reductoisomerase, reversible | 1-deoxy-D-xylulose 5-phosphate + H+ + NADPH <=> 2-C-methyl-D-erythritol 4-phosphate + NADP+ | cytosol | 1.1.1.267 | Campylobacter_coli_BFR_CA_9557__.RAST.CDS.1727 | -
MEPCT: 2-C-methyl-D-erythritol 4-phosphate cytidylyltransferase | 2-C-methyl-D-erythritol 4-phosphate + CTP + H+ => 4-(cytidine 5-diphospho)-2-C-methyl-D-erythritol + Diphosphate | cytosol | 2.7.7.60 | Campylobacter_coli_BFR_CA_9557__.RAST.CDS.179 | -
CDPMEK: 4-(cytidine 5-diphospho)-2-C-methyl-D-erythritol kinase | 4-(cytidine 5-diphospho)-2-C-methyl-D-erythritol + ATP => 2-phospho-4-(cytidine 5-diphospho)-2-C-methyl-D-erythritol + ADP + H+ | cytosol | 2.7.1.148 | Campylobacter_coli_BFR_CA_9557__.RAST.CDS.1407 | -
MECDPS: 2-C-methyl-D-erythritol 2,4-cyclodiphosphate synthase | 2-phospho-4-(cytidine 5-diphospho)-2-C-methyl-D-erythritol => 2-C-methyl-D-erythritol 2,4-cyclodiphosphate + CMP | cytosol | 4.6.1.12 | Campylobacter_coli_BFR_CA_9557__.RAST.CDS.179 | -
MECDPDH2: 2C-methyl-D-erythritol 2,4 cyclodiphosphate dehydratase | 2-C-methyl-D-erythritol 2,4-cyclodiphosphate + NADH => 1-hydroxy-2-methyl-2-(E)-butenyl 4-diphosphate + H2O + NAD+ | cytosol | 1.17.7.1 | Campylobacter_coli_BFR_CA_9557__.RAST.CDS.974 | -
DMPPS: 1-hydroxy-2-methyl-2-(E)-butenyl 4-diphosphate reductase (dmpp) | 1-hydroxy-2-methyl-2-(E)-butenyl 4-diphosphate + H+ + NADH => Dimethylallyl diphosphate + H2O + NAD+ | cytosol | 1.17.1.2 | Campylobacter_coli_BFR_CA_9557__.RAST.CDS.1215 | -
DMPPS2r: 4-hydroxy-3-methylbut-2-enyl diphosphate reductase (NADP), reversible | 1-hydroxy-2-methyl-2-(E)-butenyl 4-diphosphate + H+ + NADPH <=> Dimethylallyl diphosphate + H2O + NADP+ | cytosol | 1.17.1.2 | Campylobacter_coli_BFR_CA_9557__.RAST.CDS.1215 | -
IPDPS: 1-hydroxy-2-methyl-2-(E)-butenyl 4-diphosphate reductase (ipdp) | 1-hydroxy-2-methyl-2-(E)-butenyl 4-diphosphate + H+ + NADH => H2O + Isopentenyl diphosphate + NAD+ | cytosol | 1.17.1.2 | Campylobacter_coli_BFR_CA_9557__.RAST.CDS.1215 | -
HETT: all-trans-Heptaprenyltransferase | all-trans-Heptaprenyl diphosphate + Isopentenyl diphosphate => all-trans-Octaprenyl diphosphate + Diphosphate | cytosol | 2.5.1.90 | - | -
HEXTT: trans-hexaprenyltranstransferase | all-trans-Hexaprenyl diphosphate + Isopentenyl diphosphate => all-trans-Heptaprenyl diphosphate + Diphosphate | cytosol | 2.5.1.30 | - | -
IPFPHS: Hexaprenyl-pyrophosphate-synthase | Farnesyl diphosphate + 3 Isopentenyl diphosphate => all-trans-Hexaprenyl diphosphate + 3 Diphosphate | cytosol | 2.5.1.83 | - | -
IPDPS2: isopentenyl-diphosphateNAD(P)+ oxidoreductase | 1-hydroxy-2-methyl-2-(E)-butenyl 4-diphosphate + H+ + NADPH => H2O + Isopentenyl diphosphate + NADP+ | cytosol | 1.17.1.2 | Campylobacter_coli_BFR_CA_9557__.RAST.CDS.1215 | -